# Plant-pathogen interaction - Chondrus crispus (carragheen)
KEGG pathway ccp04626
Organism: Chondrus crispus (carragheen) (Eukaryotes > Plants > Red algae > Florideophyceae)
Genes are placed on KEGG's reference pathway by orthology. The organism may not use every step.
Only part of this genome's gene assignments is listed here.
Class: Organismal Systems > Environmental adaptation

## Interactions and regulation (reference wiring, genes placed by orthology)
Key: -> activation, -| inhibition, => induced expression, =| repressed expression, --- binding, -+- dissociation, ..> indirect effect, -/- lost interaction, ... state change.
Calcium cation -> CHC_T00009119001 [CALM]
Calcium cation -> CHC_T00009267001 [MPK3] (indirect effect)

## Genes
CHC_T00009119001: Calmodulin [K02183]
tufA (CHC_460): elongation factor Tu [K02358]
CHC_T00009351001: Translation elongation factor EF-Tu, mitochondrial [K02358]
CHC_T00003878001: hypothetical protein [K04079]
CHC_T00004017001: hypothetical protein [K09487]
CHC_T00007448001: hypothetical protein [K12795]
CHC_T00009104001: 3-ketoacyl-CoA synthase [K15397; EC 2.3.1.199]
CHC_T00009267001: Mitogen-activated protein kinase 3 MPK3 [K20536; EC 2.7.11.24]
